Organism: Davidia involucrata
Source: MapMan bin assignment (PLAZA 5.0)

Genes assigned to this bin (1):
- Dinv07684

MapMan bin: Vesicle trafficking > Golgi-ER retrograde trafficking > vesicle tethering > DSL1 tethering complex > component MIP3
Identifier: 22.2.3.2.4
Parent bin: Vesicle trafficking > Golgi-ER retrograde trafficking > vesicle tethering > DSL1 tethering complex
